Organism: Bordetella genomosp. 13. Proteins placed by automatic annotation (unreviewed entries).

Sub-pathway: 1-deoxy-D-xylulose 5-phosphate from D-glyceraldehyde 3-phosphate and pyruvate
Step 1 of 1: 1-deoxy-D-xylulose-5-phosphate synthase (EC 2.2.1.7). Genes: dxs (CAL15_15205, A0A1W6ZE11)
  D-glyceraldehyde 3-phosphate + pyruvate + H(+) = 1-deoxy-D-xylulose 5-phosphate + CO2 [RHEA:12605]

Pathway: 1-deoxy-D-xylulose 5-phosphate biosynthesis (metabolic intermediate biosynthesis) in Bordetella genomosp. 13.
